Regulon: Pbr034455.1 targets
Species: Pyrus bretschneideri
Database: PlantRegMap
Method: promoter scan with the factor's binding motif, no further support

Genes with the motif in their promoter (404):
Pbr025136.1, Pbr033887.2, Pbr042699.1, Pbr008511.1, Pbr010920.2, Pbr023207.1, Pbr040657.1, Pbr020603.1, Pbr021101.1, Pbr014125.1, Pbr016118.1, Pbr016047.1, Pbr025142.1, Pbr019510.1, Pbr011410.1, Pbr001744.1, Pbr028770.1, Pbr012669.1, Pbr038103.1, Pbr013170.2, Pbr005539.1, Pbr025355.1, Pbr013744.2, Pbr010707.1, Pbr029417.1,
Pbr005738.1, Pbr001423.1, Pbr020141.1, Pbr010602.1, Pbr005453.1, Pbr016638.1, Pbr038466.1, Pbr004411.1, Pbr022981.1, Pbr009499.1, Pbr017573.1, Pbr042289.1, Pbr039965.1, Pbr007557.1, Pbr010788.1, Pbr034701.1, Pbr040411.1, Pbr018604.1, Pbr031111.1, Pbr022120.1, Pbr027547.1, Pbr028795.1, Pbr022004.1, Pbr029062.1, Pbr003857.1,
Pbr026741.1, Pbr013506.1, Pbr014960.1, Pbr040540.1, Pbr031243.1, Pbr014353.1, Pbr042907.1, Pbr016840.2, Pbr009370.1, Pbr034614.1, Pbr032973.1, Pbr030757.1, Pbr027511.1, Pbr018188.1, Pbr020206.1, Pbr004742.1, Pbr018085.1, Pbr006472.1, Pbr024784.1, Pbr016491.1, Pbr042850.1, Pbr023350.1, Pbr018103.1, Pbr042270.1, Pbr001989.1,
Pbr009545.1, Pbr042783.1, Pbr001186.1, Pbr019849.1, Pbr025595.1, Pbr034045.1, Pbr018495.1, Pbr013413.1, Pbr038976.1, Pbr036381.1, Pbr029769.1, Pbr023463.1, Pbr013133.1, Pbr023337.1, Pbr000523.1, Pbr001726.1, Pbr029387.1, Pbr028489.1, Pbr024640.1, Pbr011994.1, Pbr016108.1, Pbr022418.1, Pbr027843.1, Pbr027478.1, Pbr022894.1,
Pbr037325.1, Pbr015298.1, Pbr012819.1, Pbr035191.1, Pbr027339.1, Pbr037920.1, Pbr002677.1, Pbr006178.1, Pbr001560.1, Pbr022296.1, Pbr013735.1, Pbr037658.1, Pbr011925.1, Pbr021206.1, Pbr001137.1, Pbr031607.1, Pbr032840.1, Pbr036113.1, Pbr003849.1, Pbr026727.1, Pbr042201.1, Pbr007369.1, Pbr004784.1, Pbr000611.1, Pbr026740.1,
Pbr033503.1, Pbr042790.1, Pbr032256.1, Pbr025851.1, Pbr026167.2, Pbr012850.1, Pbr035060.1, Pbr005270.1, Pbr010177.1, Pbr007799.1, Pbr027959.1, Pbr000560.1, Pbr002742.1, Pbr011956.1, Pbr038691.1, Pbr038578.1, Pbr011369.1, Pbr019365.1, Pbr022832.1, Pbr019941.1, Pbr037210.1, Pbr039787.1, Pbr039616.1, Pbr038036.1, Pbr013028.1,
Pbr024458.1, Pbr032575.1, Pbr035947.1, Pbr036194.1, Pbr000875.1, Pbr006886.1, Pbr016239.1, Pbr002029.1, Pbr033215.1, Pbr005205.2, Pbr007306.1, Pbr020828.1, Pbr021639.1, Pbr032734.1, Pbr034738.1, Pbr034869.1, Pbr039967.1, Pbr039626.1, Pbr040716.4, Pbr015696.1, Pbr007700.2, Pbr025468.1, Pbr003176.1, Pbr040561.1, Pbr023093.2,
Pbr015499.1, Pbr003877.1, Pbr020145.1, Pbr034597.1, Pbr031268.1, Pbr030152.2, Pbr018780.1, Pbr011255.1, Pbr000428.1, Pbr012203.1, Pbr039972.1, Pbr025102.1, Pbr041494.1, Pbr006561.1, Pbr019980.1, Pbr030343.1, Pbr038815.1, Pbr022780.2, Pbr038346.1, Pbr024376.1, Pbr007395.1, Pbr003801.1, Pbr019456.1, Pbr037000.1, Pbr015142.1,
Pbr007074.1, Pbr020831.1, Pbr020033.1, Pbr012610.1, Pbr015003.1, Pbr006526.1, Pbr025730.1, Pbr005390.1, Pbr035443.1, Pbr032868.1, Pbr018826.1, Pbr006640.1, Pbr007900.1, Pbr042816.1, Pbr024911.1, Pbr035354.1, Pbr017200.2, Pbr030693.1, Pbr001883.1, Pbr011896.1, Pbr016835.1, Pbr035244.1, Pbr023407.1, Pbr025824.1, Pbr038067.1,
Pbr017152.1, Pbr013680.1, Pbr020229.1, Pbr000078.1, Pbr037988.1, Pbr011845.1, Pbr030243.1, Pbr042891.1, Pbr022407.1, Pbr021305.1, Pbr019377.1, Pbr000544.1, Pbr022233.1, Pbr007129.1, Pbr000535.1, Pbr018221.1, Pbr001930.1, Pbr026256.1, Pbr002680.1, Pbr041834.1, Pbr023324.1, Pbr008597.1, Pbr028836.1, Pbr023917.1, Pbr023811.1,
Pbr001329.2, Pbr024063.1, Pbr020528.1, Pbr019181.1, Pbr034818.1, Pbr003674.1, Pbr019848.1, Pbr001444.1, Pbr025678.1, Pbr008764.1, Pbr025465.1, Pbr039341.1, Pbr027907.1, Pbr030752.1, Pbr002710.1, Pbr042830.1, Pbr038451.1, Pbr030347.1, Pbr005848.1, Pbr008167.1, Pbr005986.1, Pbr025932.1, Pbr005406.1, Pbr028781.1, Pbr026690.1,
Pbr020059.1, Pbr037211.1, Pbr042881.1, Pbr005931.1, Pbr017169.1, Pbr023768.1, Pbr029714.1, Pbr018552.1, Pbr022400.1, Pbr023651.1, Pbr001085.1, Pbr009470.1, Pbr030300.1, Pbr000079.1, Pbr041615.1, Pbr010237.1, Pbr031508.1, Pbr037470.1, Pbr007793.1, Pbr040772.1, Pbr007559.1, Pbr036386.1, Pbr026719.1, Pbr037530.1, Pbr028979.1,
Pbr038808.1, Pbr028145.1, Pbr013329.1, Pbr013193.1, Pbr000857.1, Pbr015914.1, Pbr010680.1, Pbr014411.1, Pbr017196.1, Pbr022500.1, Pbr030355.1, Pbr039711.1, Pbr010370.1, Pbr032615.1, Pbr001170.1, Pbr012683.1, Pbr039864.1, Pbr012494.1, Pbr011991.1, Pbr015576.1, Pbr025448.2, Pbr035144.1, Pbr041697.1, Pbr009843.1, Pbr041948.1,
Pbr036836.1, Pbr005752.2, Pbr009523.1, Pbr009972.1, Pbr020157.1, Pbr007765.2, Pbr042529.1, Pbr034625.1, Pbr021913.1, Pbr029884.1, Pbr039417.1, Pbr001420.1, Pbr008817.1, Pbr010854.1, Pbr039674.1, Pbr026788.1, Pbr032568.1, Pbr030722.1, Pbr038702.1, Pbr033638.1, Pbr012854.1, Pbr005789.1, Pbr008530.1, Pbr010426.1, Pbr012155.1,
Pbr026584.1, Pbr018923.1, Pbr010873.1, Pbr016639.1, Pbr004945.1, Pbr027824.1, Pbr012710.1, Pbr019872.1, Pbr028035.1, Pbr030178.1, Pbr015403.1, Pbr008929.1, Pbr039475.1, Pbr012202.1, Pbr014135.1, Pbr030028.1, Pbr010313.1, Pbr019135.1, Pbr009657.1, Pbr003977.1, Pbr026349.1, Pbr032939.1, Pbr037771.1, Pbr019306.1, Pbr040747.1,
Pbr042387.1, Pbr034425.1, Pbr012630.1, Pbr026128.1, Pbr017211.1, Pbr015980.2, Pbr016313.1, Pbr034143.1, Pbr018660.1, Pbr041321.1, Pbr028007.1, Pbr023452.1, Pbr037441.1, Pbr002048.1, Pbr021782.1, Pbr013445.1, Pbr011563.1, Pbr012988.1, Pbr035491.1, Pbr015767.1, Pbr020602.1, Pbr036130.1, Pbr021646.1, Pbr027655.1, Pbr014150.1,
Pbr032242.1, Pbr000017.1, Pbr005889.1, Pbr028746.1
